GDP-L-fucose biosynthesis via de novo pathway in Luteococcus japonicus LSP_Lj1

Class: Nucleotide-sugar biosynthesis. Proteins placed by automatic annotation (unreviewed entries).

Sub-pathway: GDP-L-fucose from GDP-alpha-D-mannose
Step 2 of 2: GDP-L-fucose synthase (EC 1.1.1.271). Genes: fcl (FM114_14620, A0A1R4KHS4)
  GDP-beta-L-fucose + NADP(+) = GDP-4-dehydro-alpha-D-rhamnose + NADPH + H(+) [RHEA:18885]
